Pathway: RNA polymerase - Dermacentor albipictus (winter tick)
KEGG pathway dalb03020
Organism: Dermacentor albipictus (winter tick) (Eukaryotes > Animals > other Arthropods > Chelicerates)
The steps and any description are KEGG's general ones. This genome's genes are matched to them by orthology.
Class: Genetic Information Processing > Transcription

Genes:
* Polr2B (135906759): (RefSeq) DNA-directed RNA polymerase II subunit RPB2 [K03010; EC 2.7.7.6]
* Polr2A (139054731): (RefSeq) DNA-directed RNA polymerase II subunit RPB1 [K03006; EC 2.7.7.6]
* Polr2C (135916880): (RefSeq) DNA-directed RNA polymerase II subunit RPB3 [K03011]
* Polr2J (139049568): (RefSeq) DNA-directed RNA polymerase II subunit RPB11-a [K03008]
* Polr2D (139048089): (RefSeq) DNA-directed RNA polymerase II subunit RPB4 [K03012]
* Polr2G (135904746): (RefSeq) DNA-directed RNA polymerase II subunit RPB7 [K03015]
* Polr2I (139047308): (RefSeq) DNA-directed RNA polymerase II subunit RPB9 isoform X1 [K03017]
* Polr3B (135917735): (RefSeq) DNA-directed RNA polymerase III subunit RPC2 [K03021; EC 2.7.7.6]
* Polr3A (135902541): (RefSeq) DNA-directed RNA polymerase III subunit RPC1 [K03018; EC 2.7.7.6]
* Polr1D (135920190): (RefSeq) DNA-directed RNA polymerases I and III subunit RPAC2 isoform X1 [K03020]
* Polr1C (139047873): (RefSeq) DNA-directed RNA polymerases I and III subunit RPAC1 [K03027]
* Polr3C (135902512): (RefSeq) DNA-directed RNA polymerase III subunit RPC3 isoform X1 [K03023]
* Polr3D (139051884): (RefSeq) DNA-directed RNA polymerase III subunit RPC4 isoform X1 [K03026]
* 135913695: DNA-directed RNA polymerase III subunit RPC5-like [K14721]
* Polr3F (135914394): (RefSeq) DNA-directed RNA polymerase III subunit RPC6 isoform X1 [K03025]
* 135905970: acidic leucine-rich nuclear phosphoprotein 32 family member B-like [K03024]
* Polr3G (135911313): (RefSeq) DNA-directed RNA polymerase III subunit RPC7-like [K03024]
* Polr3H (139048903): (RefSeq) DNA-directed RNA polymerase III subunit RPC8 isoform X1 [K03022]
* 139048917: DNA-directed RNA polymerase III subunit RPC9-like [K25304]
* 135909300: DNA-directed RNA polymerase III subunit RPC10-like [K03019]
* 139060338: DNA-directed RNA polymerase III subunit RPC10-like [K03019]
* Polr1B (135902409): (RefSeq) DNA-directed RNA polymerase I subunit RPA2 [K03002; EC 2.7.7.6]
* Polr1A (135918875): (RefSeq) DNA-directed RNA polymerase I subunit RPA1 [K02999; EC 2.7.7.6]
* Polr1H (135919726): (RefSeq) DNA-directed RNA polymerase I subunit RPA12 [K03000]
* Polr1E (139048975): (RefSeq) DNA-directed RNA polymerase I subunit RPA49 [K03005]
* Polr2E (135921824): (RefSeq) DNA-directed RNA polymerases I, II, and III subunit RPABC1 [K03013]
* Polr2F (135907242): (RefSeq) DNA-directed RNA polymerases I, II, and III subunit RPABC2 [K03014]
* Polr2H (135914681): (RefSeq) DNA-directed RNA polymerases I, II, and III subunit RPABC3 isoform X1 [K03016]
